A KEGG organism pathway
Organism: Myxococcus fulvus (Prokaryotes > Bacteria > Myxococcota > Myxococcus)
The steps and any description are KEGG's general ones. This genome's genes are matched to them by orthology.

[Interactions and regulation (reference wiring, genes placed by orthology)]
MFUL124B02_37815 [ptsI] activates MFUL124B02_37820 [ptsH] by phosphorylation.
MFUL124B02_37820 [ptsH] activates the complex of MFUL124B02_37825 [manZ] + MFUL124B02_37840 [manXa] and MFUL124B02_37830 [gfrC] by phosphorylation.
The complex of MFUL124B02_37825 [manZ] + MFUL124B02_37840 [manXa] is linked to D-Mannose 6-phosphate (relation type not given).
MFUL124B02_37830 [gfrC] is linked to Fructoselysine 6-phosphate/Glucoselysine-6-phosphate (relation type not given).
D-Mannose is linked to the complex of MFUL124B02_37825 [manZ] + MFUL124B02_37840 [manXa] (relation type not given).
Fructoselysine/Glucoselysine is linked to MFUL124B02_37830 [gfrC] (relation type not given).
Nitrogen is linked to MFUL124B02_01000 [ptsN] group (MFUL124B02_01000 [ptsN], MFUL124B02_01005 [ptsN], MFUL124B02_01545 [ptsN], MFUL124B02_06250 [ptsN]) (relation type not given).

[Genes]
MFUL124B02_37815: phosphoenolpyruvate-protein phosphotransferase [K08483; EC 2.7.3.9]
MFUL124B02_37820: phosphocarrier protein HPr [K02784]
MFUL124B02_37840: PTS mannose transporter subunit IID [K02793; EC 2.7.1.191]
MFUL124B02_37825: PTS mannose transporter subunit IIA [K02796]
MFUL124B02_37830: PTS mannose transporter subunit IID [K19508]
MFUL124B02_01000: hypothetical protein [K02806; EC 2.7.1.-]
MFUL124B02_01005: PTS fructose transporter subunit IIA [K02806; EC 2.7.1.-]
MFUL124B02_01545: transcriptional regulator [K02806; EC 2.7.1.-]
MFUL124B02_06250: PTS fructose transporter subunit IIA [K02806; EC 2.7.1.-]

Name of this pathway: Phosphotransferase system (PTS) - Myxococcus fulvus
KEGG pathway mfb02060
Class: Environmental Information Processing > Membrane transport

The phosphoenolpyruvate (PEP)-dependent phosphotransferase system (PTS) is a major mechanism used by bacteria for uptake of carbohydrates, particularly hexoses, hexitols, and disaccharides, where the source of energy is from PEP. The PTS consists of two general components, enzyme I (EI) and histidine phosphocarrier protein (HPr), and of membrane-bound sugar specific permeases (enzymes II). Each enzyme II (EII) complex consists of one or two hydrophobic integral membrane domains (domains C and D) and two hydrophilic domains (domains A and B). EII complexes may exist as distinct proteins or as a single multidomain protein. The PTS catalyzes the uptake of carbohydrates and their conversion into their respective phosphoesters during transport. There are four successive phosphoryl transfers in the PTS. Initial autophosphorylation of EI, using PEP as a substrate, is followed by transfer of the phosphoryl group from EI to HPr. EIIA catalyzes the self-phosphoryl transfer from HPr after which the phosphoryl group is transferred to histidine or cysteine residues of EIIB. The sugar is transported through the membrane-bound EIIC and is phosphorylated by the appropriate sugar-specific EIIB.
